Organism: Paraburkholderia fynbosensis. Proteins placed by automatic annotation (unreviewed entries).

Sub-pathway: chorismate from D-erythrose 4-phosphate and phosphoenolpyruvate
Step 1 of 7: 3-deoxy-7-phosphoheptulonate synthase (EC 2.5.1.54). Genes: aroG_1 (LMG27177_01528, A0A6J5FRX4), aroG_2 (LMG27177_01847, A0A6J5FU74)
  D-erythrose 4-phosphate + phosphoenolpyruvate + H2O = 7-phospho-2-dehydro-3-deoxy-D-arabino-heptonate + phosphate [RHEA:14717]
Step 2 of 7: 3-dehydroquinate synthase (EC 4.2.3.4). Genes: aroB (LMG27177_05484, A0A6J5GTS1)
  7-phospho-2-dehydro-3-deoxy-D-arabino-heptonate = 3-dehydroquinate + phosphate [RHEA:21968]
Step 3 of 7: 3-dehydroquinate dehydratase (EC 4.2.1.10). Genes: aroQ1 (LMG27177_00660, A0A6J5FK12), aroQ_1 (LMG27177_01764, A0A6J5FQR7), aroQ_2 (LMG27177_02365, A0A6J5G034), aroQ_3 (LMG27177_04418, A0A6J5GFZ8)
  3-dehydroquinate = 3-dehydroshikimate + H2O [RHEA:21096]
Step 4 of 7: shikimate dehydrogenase (NADP(+)) (EC 1.1.1.25). Genes: aroE_1 (LMG27177_00666, A0A6J5FFP1), aroE_2 (LMG27177_01765, A0A6J5FVS2)
  shikimate + NADP(+) = 3-dehydroshikimate + NADPH + H(+) [RHEA:17737]
Step 5 of 7: shikimate kinase (EC 2.7.1.71). Genes: aroK_1 (LMG27177_03267, A0A6J5G370), aroK_2 (LMG27177_05483, A0A6J5GQY1)
  shikimate + ATP = 3-phosphoshikimate + ADP + H(+) [RHEA:13121]
Step 6 of 7: 3-phosphoshikimate 1-carboxyvinyltransferase (EC 2.5.1.19). Genes: aroA (LMG27177_01112, A0A6J5FM31)
  3-phosphoshikimate + phosphoenolpyruvate = 5-O-(1-carboxyvinyl)-3-phosphoshikimate + phosphate [RHEA:21256]
Step 7 of 7: chorismate synthase (EC 4.2.3.5). Genes: aroC (LMG27177_04097, A0A6J5GD47)
  5-O-(1-carboxyvinyl)-3-phosphoshikimate = chorismate + phosphate [RHEA:21020]

Pathway: chorismate biosynthesis (metabolic intermediate biosynthesis) in Paraburkholderia fynbosensis.
